L-proline degradation into L-glutamate in Actinomadura litoris

Class: Amino-acid degradation. Proteins placed by automatic annotation (unreviewed entries).

Sub-pathway: L-glutamate from L-proline
Step 1 of 2: proline dehydrogenase (EC 1.5.5.2). Genes: GNZ18_03045 (A0A7K1KTQ6), GNZ18_24345 (A0A7K1L5K5)
  L-proline + a quinone = (S)-1-pyrroline-5-carboxylate + a quinol + H(+) [RHEA:23784]
Step 2 of 2: L-glutamate gamma-semialdehyde dehydrogenase (EC 1.2.1.88). Genes: pruA (GNZ18_08565, A0A7K1KX56), pruA (GNZ18_24340, A0A7K1L5J7)
  L-glutamate 5-semialdehyde + NAD(+) + H2O = L-glutamate + NADH + 2 H(+) [RHEA:30235]
